# Non-homologous end-joining - Ipomoea nil (Japanese morning glory)
KEGG pathway ini03450
Organism: Ipomoea nil (Japanese morning glory) (Eukaryotes > Plants > Eudicots > Morning-glory family)
The steps and any description are KEGG's general ones. This genome's genes are matched to them by orthology.
Class: Genetic Information Processing > Replication and repair

Genes
109162004: ATP-dependent DNA helicase 2 subunit KU70 [K10884]
109183746: ATP-dependent DNA helicase 2 subunit KU80 [K10885]
109160939: DNA polymerase lambda [K03512; EC 2.7.7.7, 4.2.99.-]
109191691: DNA ligase 4 [K10777; EC 6.5.1.1]
109175840: DNA repair protein XRCC4 [K10886]
109170498: DNA repair protein RAD50 [K10866; EC 3.6.-.-]
109171141: double-strand break repair protein MRE11 [K10865]
109164600: flap endonuclease 1 [K04799; EC 3.1.-.-]
